Isopentenyl diphosphate biosynthesis via mevalonate pathway in Lentilactobacillus parabuchneri

Class: Isoprenoid biosynthesis. Proteins placed by automatic annotation (unreviewed entries).

Other members. Genes: FAM23169_02363 (A0A1X1FBQ9), FAM23169_02365 (A0A1X1FC50)
